Organism: Salvia bowleyana
Source: MapMan bin assignment (PLAZA 5.0)

Genes assigned to this bin (1):
- SalBow1G2004

MapMan bin: Protein homeostasis > autophagy > nucleation complexes > regulatory kinase component VPS15
Identifier: 19.3.2.4
Parent bin: Protein homeostasis > autophagy > nucleation complexes
